One CAZy family.
Known Activities: UDP-Glc: α-glucosyltransferase (EC 2.4.1.-); UDP-GlcNAc: α-N-acetylglucosaminyltransferase (EC 2.4.1.-).
Mechanism: Retaining

Characterized enzymes:
toxin B / UDP-Glc: [GTP-binding protein] glucosyltransferase (TcdB;TcdB-1470), EC 2.4.1.- - Clostridioides difficile 1470 / 5340; GenBank CAA80815.1; UniProt Q46034, Q9F931
CD0660 (ToxB), EC 2.4.1.- - Clostridioides difficile 630; GenBank CAJ67492.1; UniProt Q189K3
toxin A / UDP-Glc : Rap2A α-glucosyltransferase (TcdA;CD0663), EC 2.4.1.- - Clostridioides difficile 630; GenBank CAJ67494.1; UniProt P16154, Q189K5; PDB 3SRZ, 3SS1, 4DMV, 4DMW, 7U2P, 9MX1
toxin B / UDP-Glc: Rho/Ras [GTP-binding protein] glucosyltransferase (ToxB;TcdB;TcdB-10463), EC 2.4.1.- - Clostridioides difficile VPI 10463; GenBank AAQ37648.1; UniProt P18177; PDB 2BVL, 2BVM, 5UQM, 5UQN, 5UQT, 6AR6, 6OQ8, 7LOU, 7LOV, 7ML7, 7N8X, 7N95, 7N97, 7N9Q, 7N9R, 7N9S, 7N9Y, 7S0Y, 7SO5, 7SO7, 8QEN, 8QEO, 8Y2L, 8Y9B, 9CM5, 9MF4, 9NFU, 9OHC, 9OHD, 9OHE, 9OHF
toxin A / UDP-Glc: [GTP-binding protein] glucosyltransferase (TcdA;ToxA;TcdA-10463), EC 2.4.1.- - Clostridioides difficile VPI 10463; GenBank AAA23283.1; UniProt P16154; PDB 4R04, 5UQK, 5UQL, 7UBY
α-toxin / UDP-GlcNAc: [GTP-binding protein] N-acetylglycosaminyltransferase (Tcna), EC 2.4.1.- - Clostridium novyi ATCC19402; GenBank CAA88565.1; UniProt Q46149; PDB 2VK9
UDP-GlcNAc: protein [Ras] N-acetylglucosaminyltransferase / toxin (TpeL;TcpA), EC 2.4.1.- - Clostridium perfringens MC18; GenBank BAF46125.1; UniProt A2PYQ6; PDB 9BON
cytotoxin L / UDP-Glc: Ras/Rho [GTP-binding protein] glucosyltransferase (TcdL), EC 2.4.1.- - Paraclostridium sordellii 6018; GenBank CAA57959.1; UniProt Q46342; PDB 2VKD, 2VKH, 2VL8
hemorrhagic toxin / UDP-Glc: [GTP-binding protein] α-glucosyltransferase (TcsH;TcsH-9048), EC 2.4.1.- - Paraclostridium sordellii VPI 9048; GenBank AGK40891.1; UniProt M9ZTT7; PDB 8JHZ
lethal toxin L / UDP-Glc: [GTP-binding protein] α-glucosyltransferase (TcsL;TcsL-9048), EC 2.4.1.- - Paraclostridium sordellii VPI 9048; GenBank AHB59887.1; UniProt P0DUB4
UDP-NAcGlc : Rab5 α-N-acetylglucosaminyltransferase(YGT;ymoll0001_37990), EC 2.4.1.- - Yersinia mollaretii ATCC 43969; GenBank EEQ09150.1; UniProt A0ABF7PHM6; PDB 6RTG, 6RTH

This is GlycosylTransferase family GT44.